Organism: Solanum tuberosum
Source: MapMan bin assignment (Mercator4 v7, UniTato)

Genes assigned to this bin (2):
- Soltu.DM.07G025320
- Soltu.DM.10G001930

MapMan bin: Protein biosynthesis > organellar translation machinery > plastidial ribosome biogenesis > large ribosomal subunit proteome > component *(uL24c)
Identifier: 17.6.2.2.22
Parent bin: Protein biosynthesis > organellar translation machinery > plastidial ribosome biogenesis > large ribosomal subunit proteome
